superpathway of plastoquinol biosynthesis

Organism: Linum usitatissimum
Source: FlaxCyc enzyme list, placed on PMN pathways by enzyme name (computationally predicted pathway/genome database)

Identifier: PWY-5864
Synonyms: superpathway of plastoquinone biosynthesis
Pathway class: Plastoquinol Biosynthesis
Sub-pathways: 4-hydroxyphenylpyruvate biosynthesis; nonaprenyl diphosphate biosynthesis I; plastoquinol-9 biosynthesis I
Linked pathways: L-tyrosine -> L-tyrosine Biosynthesis; geranyl diphosphate -> geranyl diphosphate biosynthesis; (2E,6E)-farnesyl diphosphate -> trans, trans-farnesyl diphosphate biosynthesis; chorismate -> chorismate biosynthesis I
Evidence in the reference record: computational

Summary (from the reference record of this pathway):
Plastoquinone, like ubiquinone, is a benzoquinone electron carrier. Plastoquinone is a member of the photosynthetic electron transport chain and is also a cofactor involved in the desaturation of phytoene in the synthesis of carotenoid, a photosynthetic pigment. It is found in higher plants, cyanobacteria and red, brown and green algae. Plastoquinone was isolated originally in in 1946 from alfalfa, but wasn't identified at the time. It was rediscovered in 1959 and its structure described in the same year (see [PMID 7022156]). The committed step in plastoquinone biosynthesis is condensation of homogentisate (providing the aromatic head) and solanesyl pyrophosphate (providing the hydrophobic prenyl tail). An analogous reaction is found in the pathway for vitamin E biosynthesis. There is some indication that the pathway for plastoquinone biosynthesis in cyanobacteria may be different than that of plants. Inactivation of the cyanobacterial 4-hydroxyphenylpyruvate dioxygenase, which catalyzes the conversion of p-hydroxyphenylpyruvate to homogentisate, while abolishing tocopherol biosynthesis, had no effect on the synthesis of plastoquinone [PMID 12123828]. This finding suggests that plastoquinone may be synthesized in cyanobacteria by a different pathway. However, such an alternative pathway has not been described.

Steps:
[4-hydroxyphenylpyruvate biosynthesis]
1. L-tyrosine + 2-oxoglutarate <=> 3-(4-hydroxyphenyl)pyruvate + L-glutamate (EC 2.6.1.1, 2.6.1.57, 2.6.1.5, 2.6.1.27; TYROSINE-AMINOTRANSFERASE-RXN)
   enzyme: tyrosine aminotransferase, encoded by LUS10015023.G, LUS10017703.G, LUS10006199.G, LUS10017704.G, LUS10017705.G, LUS10033661.G, LUS10033660.G, LUS10033659.G, LUS10032654.G, LUS10018626.G, LUS10013676.G, LUS10017934.G, LUS10023117.G, LUS10036846.G, LUS10038899.G, LUS10039861.G, LUS10011479.G
[nonaprenyl diphosphate biosynthesis I]
2. geranyl diphosphate + 7 3-methylbut-3-en-1-yl diphosphate => all-trans-nonaprenyl diphosphate + 7 diphosphate (EC 2.5.1.84; TRANS-OCTAPRENYLTRANSTRANSFERASE-RXN)
   enzyme: solanesyl diphosphate synthase, encoded by LUS10042491.G, LUS10005570.G, LUS10013703.G
[plastoquinol-9 biosynthesis I]
3. 3-(4-hydroxyphenyl)pyruvate + dioxygen => CO2 + homogentisate (EC 1.13.11.27; 4-HYDROXYPHENYLPYRUVATE-DIOXYGENASE-RXN)
   enzyme: 4-hydroxyphenylpyruvate dioxygenase, encoded by LUS10020740.G, LUS10029820.G
4. all-trans-nonaprenyl diphosphate + homogentisate + H+ => 2-methyl-6-all-trans-nonaprenyl-1,4-benzoquinol + CO2 + diphosphate (EC 2.5.1.117; RXN-2761)
   enzyme: homogentisate solanyltransferase, encoded by LUS10029321.G, LUS10029325.G, LUS10016218.G, LUS10016221.G
5. S-adenosyl-L-methionine + 2-methyl-6-all-trans-nonaprenyl-1,4-benzoquinol => plastoquinol-9 + S-adenosyl-L-homocysteine + H+ (EC 2.1.1.295; RXN-2762)
   enzyme: 2-methyl-6-solanyl-1,4-benzoquinone methyltransferase, encoded by LUS10003095.G, LUS10018747.G, LUS10017673.G, LUS10033614.G, LUS10024832.G, LUS10014711.G, LUS10004090.G

Genes (33): LUS10015023.G, LUS10017703.G, LUS10006199.G, LUS10017704.G, LUS10017705.G, LUS10033661.G, LUS10033660.G, LUS10033659.G, LUS10032654.G, LUS10018626.G, LUS10013676.G, LUS10017934.G, LUS10023117.G, LUS10036846.G, LUS10038899.G, LUS10039861.G, LUS10011479.G, LUS10042491.G, LUS10005570.G, LUS10013703.G, LUS10020740.G, LUS10029820.G, LUS10029321.G, LUS10029325.G, LUS10016218.G, LUS10016221.G, LUS10003095.G, LUS10018747.G, LUS10017673.G, LUS10033614.G, LUS10024832.G, LUS10014711.G, LUS10004090.G
